Carbapenem biosynthesis - Franconibacter pulveris
KEGG pathway fpul00332
Organism: Franconibacter pulveris (Prokaryotes > Bacteria > Enterobacteria > Franconibacter)
The steps and any description are KEGG's general ones. This genome's genes are matched to them by orthology.
Class: Metabolism > Biosynthesis of other secondary metabolites

Reactions:
L-Glutamate => L-Glutamyl 5-phosphate. ATP + L-Glutamate <=> ADP + L-Glutamyl 5-phosphate (R00239, EC 2.7.2.11). Catalysed by glutamate 5-kinase: proB (ACBV55_04220).
L-Glutamyl 5-phosphate => L-Glutamate 5-semialdehyde. L-Glutamate 5-semialdehyde + Orthophosphate + NADP+ <=> L-Glutamyl 5-phosphate + NADPH + H+ (R03313, EC 1.2.1.41). Catalysed by glutamate-5-semialdehyde dehydrogenase: proA (ACBV55_04225).
